# O-Antigen nucleotide sugar biosynthesis - Mucilaginibacter robiniae
KEGG pathway mrob00541
Organism: Mucilaginibacter robiniae (Prokaryotes > Bacteria > Bacteroidota > Mucilaginibacter)
Projected from a reference pathway through KEGG orthologs, so not all of it need apply to this organism.
Class: Metabolism > Glycan biosynthesis and metabolism

## dTDP-L-Rha biosynthesis, Glc-1P => dTDP-L-Rha (module M00793, complete in this genome)
1. D-Glucose 1-phosphate => dTDP-glucose. dTTP + D-Glucose 1-phosphate <=> Diphosphate + dTDP-glucose (R02328, EC 2.7.7.24). Catalysed by glucose-1-phosphate thymidylyltransferase: rfbA (HH214_07240).
2. dTDP-glucose => dTDP-4-oxo-6-deoxy-D-glucose. dTDP-glucose <=> dTDP-4-oxo-6-deoxy-D-glucose + H2O (R06513, EC 4.2.1.46). Catalysed by dTDP-glucose 4,6-dehydratase: rfbB (HH214_03515), HH214_03525, HH214_14335.
3. dTDP-4-oxo-6-deoxy-D-glucose <=> dTDP-4-dehydro-beta-L-rhamnose (R06514, EC 5.1.3.13). Catalysed by dTDP-4-dehydrorhamnose 3,5-epimerase: rfbC (HH214_07095).
4. dTDP-4-dehydro-beta-L-rhamnose => dTDP-L-rhamnose. dTDP-L-rhamnose + NADP+ <=> dTDP-4-dehydro-beta-L-rhamnose + NADPH + H+ (R02777, EC 1.1.1.133). Catalysed by dTDP-4-dehydrorhamnose reductase: rfbD (HH214_14360), HH214_15015.

## GDP-L-Fuc biosynthesis, GDP-Man => GDP-L-Fuc (module M01016, complete in this genome)
1. GDP-mannose => GDP-4-dehydro-6-deoxy-D-mannose. GDP-mannose <=> GDP-4-dehydro-6-deoxy-D-mannose + H2O (R00888, EC 4.2.1.47). Catalysed by GDPmannose 4,6-dehydratase: gmd (HH214_00285), gmd (HH214_14320).
2. GDP-4-dehydro-6-deoxy-D-mannose => GDP-L-fucose. GDP-L-fucose + NADP+ <=> GDP-4-dehydro-6-deoxy-D-mannose + NADPH + H+ (R05692, EC 1.1.1.271). Catalysed by GDP-L-fucose synthase: HH214_00280, HH214_14325.

## UDP-GalNAcA biosynthesis, UDP-GlcNAc => UDP-GalNAcA (module M01036, partly present)
1. UDP-N-acetyl-alpha-D-glucosamine => UDP-N-acetyl-2-amino-2-deoxy-D-glucuronate. UDP-N-acetyl-alpha-D-glucosamine + 2 NAD+ + H2O <=> UDP-N-acetyl-2-amino-2-deoxy-D-glucuronate + 2 NADH + 2 H+ (R00421, EC 1.1.1.136). Catalysed by UDP-N-acetyl-D-glucosamine/UDP-N-acetyl-D-galactosamine dehydrogenase: HH214_17470.
2. UDP-N-acetyl-2-amino-2-deoxy-D-glucuronate <=> UDP-N-acetyl-D-galactosaminuronic acid. Reaction R08706. No gene is listed for this step.
3. From the substrate of step 1: UDP-N-acetyl-alpha-D-glucosamine => UDP-N-acetyl-D-galactosamine. Reaction R00418. No gene is listed for this step.
4. UDP-N-acetyl-D-galactosamine => UDP-N-acetyl-D-galactosaminuronic acid. UDP-N-acetyl-D-galactosamine + 2 NAD+ + H2O <=> UDP-N-acetyl-D-galactosaminuronic acid + 2 NADH + 2 H+ (R06894, EC 1.1.1.-). Catalysed by UDP-N-acetyl-D-glucosamine/UDP-N-acetyl-D-galactosamine dehydrogenase: HH214_17470.

## Further reactions
UDP-glucose => UDP-glucuronate. UDP-glucose + H2O + 2 NAD+ <=> UDP-glucuronate + 2 NADH + 2 H+ (R00286, EC 1.1.1.22). Catalysed by UDPglucose 6-dehydrogenase: HH214_03530, HH214_14330.
CDP-3,6-dideoxy-D-glucose <=> CDP-3,6-dideoxy-D-mannose (R04266, EC 5.1.3.10). Catalysed by CDP-paratose 2-epimerase: HH214_13615.
D-Mannose 1-phosphate <=> GDP-mannose. GTP + D-Mannose 1-phosphate <=> Diphosphate + GDP-mannose (R00885, EC 2.7.7.13). Catalysed by mannose-1-phosphate guanylyltransferase: HH214_20970.

## Other genes on the map
galE (HH214_03520): UDP-glucose 4-epimerase GalE [K01784; EC 5.1.3.2]
glf (HH214_12090): UDP-galactopyranose mutase [K01854; EC 5.4.99.9]
glf (HH214_17590): UDP-galactopyranose mutase [K01854; EC 5.4.99.9]
HH214_16885: NAD-dependent epimerase [K08679; EC 5.1.3.6]
HH214_04610: mannose-6-phosphate isomerase [K01809; EC 5.3.1.8]
glmM (HH214_00090): phosphoglucosamine mutase [K01840; EC 5.4.2.8]

## Modules complete in this genome
CMP-KDO biosynthesis, ribulose-5P => CMP-KDO (M00063)
dTDP-L-Rha biosynthesis, Glc-1P => dTDP-L-Rha (M00793)
GDP-L-Fuc biosynthesis, GDP-Man => GDP-L-Fuc (M01016)
